MapMan bin: Solute transport > carrier-mediated transport > APC superfamily > APC family
Species: Beta vulgaris
Database: MapMan bin assignment (PLAZA 5.0)
Identifier: 24.2.3.5
Parent bin: Solute transport > carrier-mediated transport > APC superfamily
Child terms with annotated genes: Solute transport > carrier-mediated transport > APC superfamily > APC family > amino acid transporter (LAT) (4); Solute transport > carrier-mediated transport > APC superfamily > APC family > cationic amino acid transporter (CAT) (12); Solute transport > carrier-mediated transport > APC superfamily > APC family > gamma-aminobutyric acid transporter (GABP) (3)

Solute transport > carrier-mediated transport > APC superfamily > APC family > amino acid transporter (LAT) (4):
EL10Ac4g10361, EL10Ac4g10362, EL10Ac5g11919, EL10Ac1g00706

Solute transport > carrier-mediated transport > APC superfamily > APC family > cationic amino acid transporter (CAT) (12):
EL10Ac4g08491, EL10Ac2g03324, EL10Ac5g10617, EL10Ac5g12269, EL10Ac5g11709, EL10Ac8g19590, EL10Ac4g08698, EL10Ac8g19585, EL10Ac3g06370, EL10Ac5g11716, EL10Ac5g11717, EL10Ac1g00778

Solute transport > carrier-mediated transport > APC superfamily > APC family > gamma-aminobutyric acid transporter (GABP) (3):
EL10Ac4g09633, EL10Ac6g14286, EL10Ac6g14287
